IMP biosynthesis via de novo pathway in Dialister invisus DSM 15470

Class: Purine metabolism. Proteins placed by automatic annotation (unreviewed entries).

Sub-pathway: IMP from 5-formamido-1-(5-phospho-D-ribosyl)imidazole-4-carboxamide
Step 1 of 1: IMP cyclohydrolase (EC 3.5.4.10); phosphoribosylaminoimidazolecarboxamide formyltransferase (EC 2.1.2.3). Genes: purH (GCWU000321_00795, C9LMP1)
  IMP + H2O = 5-formamido-1-(5-phospho-D-ribosyl)imidazole-4-carboxamide [RHEA:18445]
  (6R)-10-formyltetrahydrofolate + 5-amino-1-(5-phospho-beta-D-ribosyl)imidazole-4-carboxamide = 5-formamido-1-(5-phospho-D-ribosyl)imidazole-4-carboxamide + (6S)-5,6,7,8-tetrahydrofolate [RHEA:22192]

Sub-pathway: N(1)-(5-phospho-D-ribosyl)glycinamide from 5-phospho-alpha-D-ribose 1-diphosphate
Step 1 of 2: amidophosphoribosyltransferase (EC 2.4.2.14). Genes: GCWU000321_00717 (C9LMG4), purF (GCWU000321_00798, C9LMP4)
  5-phospho-beta-D-ribosylamine + L-glutamate + diphosphate = 5-phospho-alpha-D-ribose 1-diphosphate + L-glutamine + H2O [RHEA:14905]
Step 2 of 2: phosphoribosylamine--glycine ligase (EC 6.3.4.13). Genes: purD (GCWU000321_00794, C9LMP0)
  5-phospho-beta-D-ribosylamine + glycine + ATP = N(1)-(5-phospho-beta-D-ribosyl)glycinamide + ADP + phosphate + H(+) [RHEA:17453]

Sub-pathway: N(2)-formyl-N(1)-(5-phospho-D-ribosyl)glycinamide from N(1)-(5-phospho-D-ribosyl)glycinamide (10-formyl THF route)
Step 1 of 1: phosphoribosylglycinamide formyltransferase 1 (EC 2.1.2.2). Genes: purN (GCWU000321_00796, C9LMP2)
  N(1)-(5-phospho-beta-D-ribosyl)glycinamide + (6R)-10-formyltetrahydrofolate = N(2)-formyl-N(1)-(5-phospho-beta-D-ribosyl)glycinamide + (6S)-5,6,7,8-tetrahydrofolate + H(+) [RHEA:15053]

Sub-pathway: 5-amino-1-(5-phospho-D-ribosyl)imidazole from N(2)-formyl-N(1)-(5-phospho-D-ribosyl)glycinamide
Step 2 of 2: phosphoribosylformylglycinamidine cyclo-ligase (EC 6.3.3.1). Genes: purM (GCWU000321_00797, C9LMP3)
  2-formamido-N(1)-(5-O-phospho-beta-D-ribosyl)acetamidine + ATP = 5-amino-1-(5-phospho-beta-D-ribosyl)imidazole + ADP + phosphate + H(+) [RHEA:23032]

Sub-pathway: 5-amino-1-(5-phospho-D-ribosyl)imidazole-4-carboxylate from 5-amino-1-(5-phospho-D-ribosyl)imidazole (N5-CAIR route)
Step 2 of 2: 5-(carboxyamino)imidazole ribonucleotide mutase (EC 5.4.99.18). Genes: purE (GCWU000321_00800, C9LMP6)
  5-carboxyamino-1-(5-phospho-D-ribosyl)imidazole + H(+) = 5-amino-1-(5-phospho-D-ribosyl)imidazole-4-carboxylate [RHEA:13193]

Sub-pathway: 5-amino-1-(5-phospho-D-ribosyl)imidazole-4-carboxamide from 5-amino-1-(5-phospho-D-ribosyl)imidazole-4-carboxylate
Step 1 of 2: phosphoribosylaminoimidazolesuccinocarboxamide synthase (EC 6.3.2.6). Genes: purC (GCWU000321_00799, C9LMP5)
  5-amino-1-(5-phospho-D-ribosyl)imidazole-4-carboxylate + L-aspartate + ATP = (2S)-2-[5-amino-1-(5-phospho-beta-D-ribosyl)imidazole-4-carboxamido]succinate + ADP + phosphate + 2 H(+) [RHEA:22628]
Step 2 of 2: adenylosuccinate lyase (EC 4.3.2.2). Genes: purB (GCWU000321_01654, C9LQ23)
  (2S)-2-[5-amino-1-(5-phospho-beta-D-ribosyl)imidazole-4-carboxamido]succinate = 5-amino-1-(5-phospho-beta-D-ribosyl)imidazole-4-carboxamide + fumarate [RHEA:23920]
  N(6)-(1,2-dicarboxyethyl)-AMP = fumarate + AMP [RHEA:16853]
